Organism: Pisum sativum
Source: MapMan bin assignment (PLAZA 5.0)

Genes assigned to this bin (3):
- Psat0s1231g0040
- Psat7g241360
- Psat0s2826g0040

MapMan bin: Protein biosynthesis > translation elongation > eEF1 aminoacyl-tRNA binding factor activity > eEF1B eEF1A-GDP-recycling complex > component eEF1B-beta/-delta
Identifier: 17.5.1.2.1
Parent bin: Protein biosynthesis > translation elongation > eEF1 aminoacyl-tRNA binding factor activity > eEF1B eEF1A-GDP-recycling complex
